Organism: Arenimonas caeni. Proteins placed by automatic annotation (unreviewed entries).

Sub-pathway: 7,8-diaminononanoate from 8-amino-7-oxononanoate (SAM route)
Step 1 of 1: adenosylmethionine--8-amino-7-oxononanoate transaminase (EC 2.6.1.62). Genes: bioA (C6N40_01420, A0A2P6MCV4)
  (8S)-8-amino-7-oxononanoate + S-adenosyl-L-methionine = S-adenosyl-4-methylsulfanyl-2-oxobutanoate + (7R,8S)-7,8-diammoniononanoate [RHEA:16861]

Sub-pathway: biotin from 7,8-diaminononanoate
Step 1 of 2: dethiobiotin synthase (EC 6.3.3.3). Genes: bioD (C6N40_11425, A0A2P6M6R5)
  (7R,8S)-7,8-diammoniononanoate + CO2 + ATP = (4R,5S)-dethiobiotin + ADP + phosphate + 3 H(+) [RHEA:15805]
Step 2 of 2: biotin synthase (EC 2.8.1.6). Genes: bioB (C6N40_13785, A0A2P6M5E2)
  (4R,5S)-dethiobiotin + (sulfur carrier)-SH + 2 reduced [2Fe-2S]-[ferredoxin] + 2 S-adenosyl-L-methionine = (sulfur carrier)-H + biotin + 2 5'-deoxyadenosine + 2 L-methionine + 2 oxidized [2Fe-2S]-[ferredoxin] [RHEA:22060]

Not placed at a step:
Member: malonyl-[acyl-carrier protein] O-methyltransferase (EC 2.1.1.197). Genes: bioC (C6N40_13770, A0A2P6M5E0)
  malonyl-[ACP] + S-adenosyl-L-methionine = malonyl-[ACP] methyl ester + S-adenosyl-L-homocysteine [RHEA:17105]
Member: 8-amino-7-oxononanoate synthase (EC 2.3.1.47). Genes: bioF (C6N40_13780, A0A2P6M5D6)
  6-carboxyhexanoyl-[ACP] + L-alanine + H(+) = (8S)-8-amino-7-oxononanoate + holo-[ACP] + CO2 [RHEA:42288]
Member: pimeloyl-[acyl-carrier protein] methyl ester esterase (EC 3.1.1.85). Genes: bioH (C6N40_13775, A0A2P6M5I3)
  6-carboxyhexanoyl-[ACP] methyl ester + H2O = 6-carboxyhexanoyl-[ACP] + methanol + H(+) [RHEA:42700]

Pathway: biotin biosynthesis (cofactor biosynthesis) in Arenimonas caeni.
